Protein biosynthesis > translation initiation > Pre-Initiation Complex (PIC) module > eIF2 Met-tRNA binding factor activity > eIF2 Met-tRNA binding factor complex > eIF2-alpha component activity > kinase co-activator (ILITHYIA/GCN1)
Oryza sativa Japonica Group, MapMan bin assignment (MapMan store resource 541)

Identifier: 17.3.1.2.1.1.3
Parent bin: Protein biosynthesis > translation initiation > Pre-Initiation Complex (PIC) module > eIF2 Met-tRNA binding factor activity > eIF2 Met-tRNA binding factor complex > eIF2-alpha component activity

Genes assigned to this bin (1):
- LOC4333935 (protein ILITYHIA)
